Predicted complex MARCHF5-OR12D3
Organism: Homo sapiens
Complex Portal accession: CPX-12459

Components:
1. MARCHF5 (E3 ubiquitin-protein ligase MARCHF5, UniProt Q9NX47)
2. OR12D3 (Olfactory receptor 12D3, UniProt Q9UGF7)

hu.MAP: huMAP3_05403.1
Evidence: machine learning method evidence used in automatic assertion (ECO:0008004)